TRNA-queuosine biosynthesis in Algibacter marinivivus

Class: tRNA modification. Proteins placed by automatic annotation (unreviewed entries).

Member: tRNA-guanosine(34) preQ1 transglycosylase (EC 2.4.2.29). Genes: tgt (DIS18_00065, A0A2U2X5H1)
  7-aminomethyl-7-carbaguanine + guanosine(34) in tRNA = 7-aminomethyl-7-carbaguanosine(34) in tRNA + guanine [RHEA:24104]
Member: S-adenosylmethionine:tRNA ribosyltransferase-isomerase (EC 2.4.99.17). Genes: queA (DIS18_07410, A0A2U2X9A8)
  7-aminomethyl-7-carbaguanosine(34) in tRNA + S-adenosyl-L-methionine = epoxyqueuosine(34) in tRNA + adenine + L-methionine + 2 H(+) [RHEA:32155]
Member: epoxyqueuosine reductase (EC 1.17.99.6). Genes: queG (DIS18_06580, A0A2U2XA04)
  epoxyqueuosine(34) in tRNA + AH2 = queuosine(34) in tRNA + A + H2O [RHEA:32159]
